KEGG_ADP-RIBOSYLATION_FACTOR-LIKE_PROTEIN_2
Populus trichocarpa, PlantGSEA

ADP-ribosylation factor-like protein 2

Genes (1):
Potri.007G024800
